Nucleotide Metabolism in Lactobacillus tucceti DSM 20183
Subsystem of EMBL GEMs Lactobacillus tucceti DSM 20183, a genome-scale metabolic model of Lactobacillus tucceti DSM 20183. It holds 3 reactions and 3 genes.
The model file names no subsystems; reactions are grouped by the subsystem or pathway that their identifiers have in BiGG, VMH, KEGG or MetaCyc, so a group may be only a fragment of its pathway.

- AMP + Inorganic triphosphate ⇌ ADP + Diphosphate in the cytosol. Adenylate kinase (Inorganic triphosphate) (EC 2.7.4.3), encoded by WP_057766322.1.
- ATP + Ammonium + UTP → ADP + CTP + 2 H+ + Phosphate in the cytosol. CTP synthase  NH3 (EC 6.3.4.2), encoded by WP_057764776.1.
- H+ + H2O + 5-Methylcytosine ⇌ Ammonium + Thymine in the cytosol. 5-Methylcytosine aminohydrolase (EC 3.5.4.1), encoded by WP_083480772.1.

Genes: WP_057766322.1, WP_057764776.1, WP_083480772.1